# Histidine metabolism - Moraxella cuniculi
KEGG pathway mcun00340
Organism: Moraxella cuniculi (Prokaryotes > Bacteria > other Gammaproteobacteria > Moraxella)
Derived from the reference map by orthology, which does not show that the pathway is active here.
Class: Metabolism > Amino acid metabolism

Histidine biosynthesis, PRPP => histidine (module M00026, complete in this genome):
1. 5-Phospho-alpha-D-ribose 1-diphosphate <=> 1-(5-Phospho-D-ribosyl)-ATP. 1-(5-Phospho-D-ribosyl)-ATP + Diphosphate <=> ATP + 5-Phospho-alpha-D-ribose 1-diphosphate (R01071, EC 2.4.2.17). Catalysed by ATP phosphoribosyltransferase: hisG (NCTC10297_00542).
2. 1-(5-Phospho-D-ribosyl)-ATP => Phosphoribosyl-AMP. 1-(5-Phospho-D-ribosyl)-ATP + H2O <=> Phosphoribosyl-AMP + Diphosphate (R04035, EC 3.6.1.31). Catalysed by phosphoribosyl-AMP cyclohydrolase / phosphoribosyl-ATP pyrophosphohydrolase: hisE (NCTC10297_00529).
3. Phosphoribosyl-AMP => 5-(5-Phospho-D-ribosylaminoformimino)-1-(5-phosphoribosyl)-imidazole-4-carboxamide. Phosphoribosyl-AMP + H2O <=> 5-(5-Phospho-D-ribosylaminoformimino)-1-(5-phosphoribosyl)-imidazole-4-carboxamide (R04037, EC 3.5.4.19). Catalysed by phosphoribosyl-AMP cyclohydrolase / phosphoribosyl-ATP pyrophosphohydrolase: hisE.
4. 5-(5-Phospho-D-ribosylaminoformimino)-1-(5-phosphoribosyl)-imidazole-4-carboxamide <=> N-(5'-Phospho-D-1'-ribulosylformimino)-5-amino-1-(5''-phospho-D-ribosyl)-4-imidazolecarboxamide (R04640, EC 5.3.1.16). Catalysed by phosphoribosylformimino-5-aminoimidazole carboxamide ribotide isomerase: hisA (NCTC10297_00532).
5. N-(5'-Phospho-D-1'-ribulosylformimino)-5-amino-1-(5''-phospho-D-ribosyl)-4-imidazolecarboxamide => D-erythro-1-(Imidazol-4-yl)glycerol 3-phosphate. N-(5'-Phospho-D-1'-ribulosylformimino)-5-amino-1-(5''-phospho-D-ribosyl)-4-imidazolecarboxamide + L-Glutamine <=> D-erythro-1-(Imidazol-4-yl)glycerol 3-phosphate + 1-(5'-Phosphoribosyl)-5-amino-4-imidazolecarboxamide + L-Glutamate (R04558, EC 4.3.2.10). Catalysed by imidazole glycerol-phosphate synthase subunit HisF: hisF (NCTC10297_00531); imidazole glycerol-phosphate synthase subunit HisH: hisH (NCTC10297_00534).
6. D-erythro-1-(Imidazol-4-yl)glycerol 3-phosphate => 3-(Imidazol-4-yl)-2-oxopropyl phosphate. D-erythro-1-(Imidazol-4-yl)glycerol 3-phosphate <=> 3-(Imidazol-4-yl)-2-oxopropyl phosphate + H2O (R03457, EC 4.2.1.19). Catalysed by imidazoleglycerol-phosphate dehydratase / histidinol-phosphatase: hisB (NCTC10297_00537).
7. 3-(Imidazol-4-yl)-2-oxopropyl phosphate <=> L-Histidinol phosphate. L-Histidinol phosphate + 2-Oxoglutarate <=> 3-(Imidazol-4-yl)-2-oxopropyl phosphate + L-Glutamate (R03243, EC 2.6.1.9). Catalysed by histidinol-phosphate aminotransferase: hisC (NCTC10297_00539).
8. L-Histidinol phosphate => L-Histidinol. L-Histidinol phosphate + H2O <=> L-Histidinol + Orthophosphate (R03013, EC 3.1.3.15). Catalysed by imidazoleglycerol-phosphate dehydratase / histidinol-phosphatase: hisB.
9. L-Histidinol => L-Histidinal. L-Histidinol + NAD+ <=> L-Histidinal + NADH + H+ (R03012, EC 1.1.1.23). Catalysed by histidinol dehydrogenase: hisD (NCTC10297_00541).
10. L-Histidinal => L-Histidine. L-Histidinal + H2O + NAD+ <=> L-Histidine + NADH + H+ (R01163, EC 1.1.1.23). Catalysed by histidinol dehydrogenase: hisD.

Histidine degradation, histidine => N-formiminoglutamate => glutamate (module M00045, complete in this genome):
1. L-Histidine => Urocanate. L-Histidine <=> Urocanate + Ammonia (R01168, EC 4.3.1.3). Catalysed by histidine ammonia-lyase: hutH (NCTC10297_00909).
2. Urocanate => 4-Imidazolone-5-propanoate. 4-Imidazolone-5-propanoate <=> Urocanate + H2O (R02914, EC 4.2.1.49). Catalysed by urocanate hydratase: hutU (NCTC10297_00906).
3. 4-Imidazolone-5-propanoate => N-Formimino-L-glutamate. 4-Imidazolone-5-propanoate + H2O <=> N-Formimino-L-glutamate (R02288, EC 3.5.2.7). Catalysed by imidazolonepropionase: hutI (NCTC10297_00912).
4. N-Formimino-L-glutamate => N-Formyl-L-glutamate. Reaction R02286. No gene is listed for this step.
5. N-Formyl-L-glutamate => L-Glutamate. Reaction R00525. No gene is listed for this step.
- Alternative to steps 4-5: N-Formimino-L-glutamate => L-Glutamate. N-Formimino-L-glutamate + H2O <=> L-Glutamate + Formamide (R02285, EC 3.5.3.8). Catalysed by formiminoglutamase: hutG (NCTC10297_00911).

Modules complete in this genome:
- Histidine biosynthesis, PRPP => histidine (M00026)
- Histidine degradation, histidine => N-formiminoglutamate => glutamate (M00045)
